1234680.3 (emmamglass/ProbioticsAndWomensHealth): Fructose and mannose metabolism
Organism: Streptococcus rubneri
9 reactions and 20 genes.
The model file names no subsystems; reactions are grouped by the subsystem or pathway that their identifiers have in BiGG, VMH, KEGG or MetaCyc, so a group may be only a fragment of its pathway.
Identifiers like ful:C4N20_04100 are KEGG genes, often of other species, which seem to stand in for this genome's matching genes.

- D-Mannose1-phosphate + GTP → GDP-mannose + PPi in the cytosol. Mannose-1-Phosphate Guanylyltransferase (EC 2.7.7.13), encoded by ful:C4N20_04100.
- beta-D-Mannose + Protein N-pros-phosphohistidine ⇌ D-mannose-6-phosphate + Protein histidine in the cytosol. Protein-N(pai)-phosphohistidine:sugar N(pai)-phosphotransferase (EC 2.7.1.69), encoded by spn:SP_0063 or sig:N596_09385 or stra:ATM98_08865 or strn:SNAG_0114 or slq:M495_21515 or sig:N596_07590 or sig:N596_09390 or srq:SR187_2200 or lpq:AF91_15385 or ski:D7D50_01910.
- D-mannose-6-phosphate ⇌ 6-O-phosphonato-beta-D-fructofuranose in the cytosol. D-mannose-6-phosphate aldose-ketose-isomerase (EC 5.3.1.8), encoded by sip:N597_07255.
- ATP + D-Fructose ⇌ ADP + H+ + 6-O-phosphonato-beta-D-fructofuranose in the cytosol. ATP:D-fructose 6-phosphotransferase (EC 2.7.1.1, 2.7.1.4), encoded by ski:D7D50_05210.
- D-Fructose + Protein N-pros-phosphohistidine ⇌ D-fructose-1-phosphate + Protein histidine in the cytosol. Protein-N(pai)-phosphohistidine:sugar N(pai)-phosphotransferase (EC 2.7.1.69), encoded by sip:N597_04555 or ssa:SSA_0222.
- D-fructose-1-phosphate ⇌ D-Glyceraldehyde + Glycerone-phosphate in the cytosol. D-Fructose 1-phosphate D-glyceraldehyde-3-phosphate-lyase (EC 4.1.2.13), encoded by sig:N596_08990.
- ATP + D-fructose-1-phosphate ⇌ ADP + H+ + D-fructose-1,6-bisphosphate in the cytosol. Fructose-1-Phosphate Kinase (EC 2.7.1.56), encoded by ste:STER_0445 or ski:D7D50_07645.
- D-Mannitol + Protein N-pros-phosphohistidine ⇌ 1-O-phosphonato-D-mannitol + Protein histidine in the cytosol. Protein-N(pai)-phosphohistidine:sugar N(pai)-phosphotransferase (EC 2.7.1.69), encoded by dat:HRM2_08670.
- Levan + H2O ⇌ D-Fructose in the cytosol. beta-D-Fructan fructohydrolase (EC 3.2.1.80), encoded by smut:SMUGS5_00330.